# Pentose and glucuronate interconversions - Salinisphaera sp. LB1
KEGG pathway saln00040
Organism: Salinisphaera sp. LB1 (Prokaryotes > Bacteria > other Gammaproteobacteria > Salinisphaera)
Projected from a reference pathway through KEGG orthologs, so not all of it need apply to this organism.
Class: Metabolism > Carbohydrate metabolism

Reactions
- UDP-glucose <=> UDP-glucuronate. UDP-glucose + H2O + 2 NAD+ <=> UDP-glucuronate + 2 NADH + 2 H+ (R00286, EC 1.1.1.22). Catalysed by UDPglucose 6-dehydrogenase: SALB1_3706.
- Xylitol <=> D-Xylulose. Xylitol + NAD+ <=> D-Xylulose + NADH + H+ (R01896, EC 1.1.1.9). Catalysed by D-xylulose reductase: SALB1_1584.
- D-Xylulose <=> D-Xylulose 5-phosphate. ATP + D-Xylulose <=> ADP + D-Xylulose 5-phosphate (R01639, EC 2.7.1.17). Catalysed by xylulokinase: SALB1_1864.
- D-Glucose 1-phosphate => UDP-glucose. UTP + D-Glucose 1-phosphate <=> Diphosphate + UDP-glucose (R00289, EC 2.7.7.9). Catalysed by UTP--glucose-1-phosphate uridylyltransferase: SALB1_2923.
- D-Mannonate <=> 2-Dehydro-3-deoxy-D-gluconate. D-Mannonate <=> 2-Dehydro-3-deoxy-D-gluconate + H2O (R05606, EC 4.2.1.8). Catalysed by mannonate dehydratase: SALB1_0690.
- L-Xylulose <=> L-Xylulose 1-phosphate. ATP + L-Xylulose <=> ADP + L-Xylulose 1-phosphate (R01902, EC 2.7.1.5). Catalysed by rhamnulokinase: SALB1_1152.
- D-Xylose => D-Xylonolactone. D-Xylose + NAD+ <=> D-Xylonolactone + NADH + H+ (R01429, EC 1.1.1.175). Catalysed by D-xylose 1-dehydrogenase (NADP+, D-xylono-1,5-lactone-forming): SALB1_3671; D-xylose 1-dehydrogenase: SALB1_2581.
- 2,5-Dioxopentanoate => 2-Oxoglutarate. 2,5-Dioxopentanoate + NADP+ + H2O <=> 2-Oxoglutarate + NADPH + H+ (R00264, EC 1.2.1.26). Catalysed by 2,5-dioxopentanoate dehydrogenase: SALB1_0477, SALB1_2580, SALB1_1996.
- D-Xylose => D-Xylonolactone. D-Xylose + NADP+ <=> D-Xylonolactone + NADPH + H+ (R01430, EC 1.1.1.179). Catalysed by D-xylose 1-dehydrogenase (NADP+, D-xylono-1,5-lactone-forming): SALB1_3671.
- D-Ribulose 5-phosphate <=> D-Xylulose 5-phosphate (R01529, EC 5.1.3.1). Catalysed by ribulose-phosphate 3-epimerase: SALB1_1956.
- D-Ribulose <=> D-Ribulose 5-phosphate. ATP + D-Ribulose <=> ADP + D-Ribulose 5-phosphate (R01526, EC 2.7.1.47). Catalysed by D-ribulokinase: SALB1_1066.
- D-Ribulose 1-phosphate <=> Glycerone phosphate + Glycolaldehyde (R12696, EC 4.1.2.17). Catalysed by L-fuculose-phosphate aldolase: SALB1_1153.
- Ribitol <=> D-Ribulose. Ribitol + NAD+ <=> D-Ribulose + NADH + H+ (R01895, EC 1.1.1.56). Catalysed by ribitol 2-dehydrogenase: SALB1_1869, SALB1_1061.
